Cellular respiration > oxidative phosphorylation > cytochrome c oxidase complex > core components > component COX5c
Magnolia biondii, MapMan bin assignment (PLAZA 5.0)

Identifier: 2.4.5.1.5
Parent bin: Cellular respiration > oxidative phosphorylation > cytochrome c oxidase complex > core components

Genes assigned to this bin (3):
- MBI07_g31080_MAGBIO
- MBI10_g27628_MAGBIO
- MBI16_g05477_MAGBIO
